Streptomycin biosynthesis - Streptomyces durmitorensis
KEGG pathway sdur00521
Organism: Streptomyces durmitorensis (Prokaryotes > Bacteria > Actinomycetota > Streptomyces)
Derived from the reference map by orthology, which does not show that the pathway is active here.
Class: Metabolism > Biosynthesis of other secondary metabolites

Streptomycin is an aminocyclitol-aminoglycoside antibiotic produced by Streptomyces griseus. Streptomycin consists of aminocyclitol (streptidine), 6-deoxyhexose (streptose), and N-methyl-L-glucosamine moieties, which are formed by independent biosynthetic pathways. All of the moieties are derived from D-glucose. The streptidine moiety is synthesized via myo-inositol, which is then oxidized at C-1 and transaminated to give scyllo-inosamine. After phosphorylation, the compound is transamidinated by arginine. The same procedure is repeated at the C-3 position. The streptose moiety is made from D-glucose via a dTDP-glucose pathway. The exact biosynthetic route for the N-methyl-L-glucosamine moiety is unknown, though the biosynthetic gene cluster have been proposed.

[Reactions]
  dTDP-glucose => dTDP-4-oxo-6-deoxy-D-glucose. dTDP-glucose <=> dTDP-4-oxo-6-deoxy-D-glucose + H2O (R06513, EC 4.2.1.46). Catalysed by dTDP-glucose 4,6-dehydratase: M4V62_36100.
  dTDP-4-oxo-6-deoxy-D-glucose <=> dTDP-4-dehydro-beta-L-rhamnose (R06514, EC 5.1.3.13). Catalysed by dTDP-4-dehydrorhamnose 3,5-epimerase: rfbC (M4V62_06565).
  D-Glucose 6-phosphate <=> 1D-myo-Inositol 3-phosphate (R07324, EC 5.5.1.4). Catalysed by myo-inositol-1-phosphate synthase: M4V62_08620, M4V62_21700.
  1D-myo-Inositol 3-phosphate => myo-Inositol. 1D-myo-Inositol 3-phosphate + H2O <=> myo-Inositol + Orthophosphate (R01187, EC 3.1.3.25). Catalysed by myo-inositol-1(or 4)-monophosphatase: M4V62_41670, M4V62_12145.
  myo-Inositol => 2,4,6/3,5-Pentahydroxycyclohexanone. myo-Inositol + NAD+ <=> 2,4,6/3,5-Pentahydroxycyclohexanone + NADH + H+ (R01183, EC 1.1.1.18). Catalysed by myo-inositol 2-dehydrogenase / D-chiro-inositol 1-dehydrogenase: M4V62_01660, M4V62_09840.
  D-Glucose => D-Glucose 6-phosphate. ATP + D-Glucose <=> ADP + D-Glucose 6-phosphate (R00299, EC 2.7.1.2). Catalysed by glucokinase: M4V62_36780, M4V62_03315, M4V62_09810, M4V62_23440, M4V62_30450.

[Compounds on the reference map, across all species]
D-Glucose; D-Glucose 6-phosphate; D-Glucose 1-phosphate; myo-Inositol; Streptomycin; dTDP-4-dehydro-beta-L-rhamnose; 2,4,6/3,5-Pentahydroxycyclohexanone; dTDP-glucose; Streptidine 6-phosphate; Streptomycin 6-phosphate; 1-Amino-1-deoxy-scyllo-inositol; Dihydrostreptomycin 6-phosphate; 1-Amino-1-deoxy-scyllo-inositol 4-phosphate; 1-Guanidino-1-deoxy-scyllo-inositol 4-phosphate; 1D-1-Guanidino-3-amino-1,3-dideoxy-scyllo-inositol; dTDP-L-rhamnose; dTDP-L-dihydrostreptose; 1D-myo-Inositol 3-phosphate; 1-Guanidino-1-deoxy-scyllo-inositol; 1D-1-Guanidino-1-deoxy-3-dehydro-scyllo-inositol; O-(1->4)-alpha-L-Dihydrostreptosyl-streptidine 6-phosphate; NDP-N-methyl-L-glucosamine; N1-Amidinostreptamine 6-phosphate; dTDP-4-oxo-6-deoxy-D-glucose

[Related pathways]
  Polyketide sugar unit biosynthesis
